5-phospho-alpha-D-ribose 1-diphosphate biosynthesis in Ellagibacter isourolithinifaciens

Class: Metabolic intermediate biosynthesis. Proteins placed by automatic annotation (unreviewed entries).

Sub-pathway: 5-phospho-alpha-D-ribose 1-diphosphate from D-ribose 5-phosphate (route I)
Step 1 of 1: ribose-phosphate diphosphokinase (EC 2.7.6.1). Genes: prs (F8C90_01405, A0A6N6NQW8)
  D-ribose 5-phosphate + ATP = 5-phospho-alpha-D-ribose 1-diphosphate + AMP + H(+) [RHEA:15609]
